One subsystem of HOMOLOGY (hanpo-GEM), a genome-scale metabolic model of Ogataea polymorpha: 10 reactions and 7 genes.

reaction | equation | compartment | EC | gene rule | PMID
methionyl-tRNA synthetase | ATP + L-methionine + tRNA(Met) → AMP + diphosphate + Met-tRNA(Met) | mitochondrion | 6.1.1.10 | Hanpo2_100743 | -
sulfate adenylyltransferase | ATP + H+ + sulphate → 5'-adenylyl sulfate + diphosphate | cytoplasm | 2.7.7.4 | Hanpo2_16498 | -
thioredoxin reductase (NADPH) | H+ + NADPH + TRX1 disulphide → NADP(+) + TRX1 | cytoplasm | 1.8.1.9 | Hanpo2_9853 | -
5-methyltetrahydropteroyltriglutamate-homocysteine S-methyltransferase | 5-methyltetrahydropteroyltri-L-glutamic acid + L-homocysteine → L-methionine + tetrahydropteroyltri-L-glutamic acid | cytoplasm | 2.1.1.14 | Hanpo2_17032 | -
methionyl-tRNA synthetase | ATP + L-methionine + tRNA(Met) → AMP + diphosphate + Met-tRNA(Met) | cytoplasm | 6.1.1.10 | Hanpo2_84152 | -
cystathionine b-lyase | H2O + L-cystathionine → ammonium + L-homocysteine + pyruvate | cytoplasm | 4.4.1.8 | Hanpo2_47169 | -
methionine synthase | 5-methyltetrahydrofolate + L-homocysteine → H+ + L-methionine + THF | cytoplasm | 2.1.1.14 | Hanpo2_17032 | -
cystathionine gamma-synthase | L-cysteine + O-acetyl-L-homoserine → acetate + H+ + L-cystathionine | cytoplasm | 2.5.1.48 | Hanpo2_15783 | -
O-succinylhomoserine lyase (L-cysteine) | L-cysteine + O-succinyl-L-homoserine ⇌ H+ + L-cystathionine + succinate | cytoplasm | 4.4.1.1 | Hanpo2_15783 | -
cystathionine g-lyase | H2O + L-cystathionine → 2-oxobutanoate + ammonium + L-cysteine | cytoplasm | 4.4.1.1 | - | - Closed in the default model.

Genes: Hanpo2_17032, Hanpo2_47169, Hanpo2_15783, Hanpo2_84152, Hanpo2_100743, Hanpo2_16498, Hanpo2_9853

Subsystem: Selenocompound metabolism